# Cell cycle organisation > germline development > central cell fertilization

Organism: Durio zibethinus
Source: MapMan bin assignment (PLAZA 5.0)

Cell cycle organisation > germline development > central cell fertilization > regulatory factor (GLAUCE) (2):
- Duzib106G1734
- Duzib151G0445

Identifier: 13.7.3
Parent bin: Cell cycle organisation > germline development
Child terms with annotated genes: Cell cycle organisation > germline development > central cell fertilization > regulatory factor (GLAUCE) (2)
